A KEGG organism pathway
Organism: Pteropus vampyrus (large flying fox) (Eukaryotes > Animals > Mammals > Chiroptera)
Derived from the reference map by orthology, which does not show that the pathway is active here.

Interactions and regulation (reference wiring, genes placed by orthology):
EGF activates PDGFRA group (PDGFRA, PDGFRB, KIT, INSR, 105306141 [EGFR]).
PDGFRA group activates GRB2, SHC1 group (SHC1, SHC2, SHC3, SHC4), GAB1/GAB2, PTPN11/105309828 [PTPN11] and PIK3CD group (PIK3CD, PIK3CA, PIK3CB, PIK3R2, PIK3R1, 105297140 [PIK3R1_2_3]).
SHC1 group activates SOS1/SOS2.
SOS1/SOS2 activates HRAS group (HRAS, KRAS, NRAS, RRAS, RRAS2, 105308953 [MRAS]).
HRAS group activates RALGDS.
RALGDS activates RALA/RALB.
RALA/RALB activates PLD2/PLD1.
PLD2/PLD1 activates Phosphatidate.
Phosphatidate activates MTOR, SPHK1/SPHK2, RAF1 and PIP5K1C/PIP5K1A/PIP5K1B.
RAF1 activates MAP2K1/MAP2K2 by phosphorylation.
MAP2K1/MAP2K2 activates MAPK1/MAPK3 by phosphorylation.
SPHK1/SPHK2 activates Sphingosine 1-phosphate.
PIP5K1C/PIP5K1A/PIP5K1B activates 1-Phosphatidyl-D-myo-inositol 4,5-bisphosphate.
1-Phosphatidyl-D-myo-inositol 4,5-bisphosphate activates PLD2/PLD1.
GRB2 activates SOS1/SOS2.
PTPN11/105309828 [PTPN11] activates SOS1/SOS2.
GAB1/GAB2 activates SOS1/SOS2.
PIK3CD group activates Phosphatidylinositol-3,4,5-trisphosphate.
Phosphatidylinositol-3,4,5-trisphosphate activates AKT3/AKT1/105300159 [AKT], ARF1/ARF6 and RHOA.
AKT3/AKT1/105300159 [AKT] inhibits TSC1/TSC2 by phosphorylation.
TSC1/TSC2 inhibits RHEB.
RHEB activates MTOR.
RHOA activates PLD2/PLD1.
ARF1/ARF6 activates PLD2/PLD1.
PDGFA group (PDGFA, PDGFB, PDGFC, PDGFD) activates PDGFRA group.
KITLG activates PDGFRA group.
PLCG1/PLCG2 activates D-myo-Inositol 1,4,5-trisphosphate and Diacylglycerol.
Diacylglycerol activates PRKCA.
PRKCA activates PLD2/PLD1.
F2 activates AGTR1 group (AGTR1, F2R, GRM1, GRM2, GRM3, GRM4, GRM5, GRM6, GRM7, AVPR2, LPAR1, LPAR2, LPAR3, LPAR4, LPAR5, LPAR6, PTGFR, CXCR2, 105302086 [AVPR1A], 105302096 [AVPR1A], 105300650 [AVPR1B], 105300735 [AVPR1B], 105291073 [CXCR1]).
AGTR1 group indirectly activates PLCB2 group (PLCB2, PLCB3, PLCB4, PLCB1).
AGTR1 group activates GNA12, GNA13 and 105296083 [GNAS].
GNA12 activates PTK2B.
PTK2B activates RHOA.
PLCB2 group activates Diacylglycerol.
105296083 [GNAS] activates ADCY2 group (ADCY2, ADCY3, ADCY4, ADCY5, ADCY6, ADCY7, ADCY8, ADCY9, 105308299 [ADCY1]).
ADCY2 group activates 3',5'-Cyclic AMP.
3',5'-Cyclic AMP activates RAPGEF3/RAPGEF4.
RAPGEF3/RAPGEF4 activates RRAS/RRAS2.
RRAS/RRAS2 activates PLD2/PLD1.
GNA13 activates PIK3CG/PIK3R5/PIK3R6.
PIK3CG/PIK3R5/PIK3R6 activates Phosphatidylinositol-3,4,5-trisphosphate.
Phosphatidylinositol-3,4,5-trisphosphate activates CYTH4 group (CYTH4, CYTH1, CYTH3, CYTH2).
CYTH4 group activates ARF1.
ARF1 activates PLD2/PLD1.
AGT activates AGTR1 group.
FCER1A/MS4A2/FCER1G activates FYN and SYK.
FYN activates GAB2 by phosphorylation.
GAB2 activates PIK3CD group.
SYK activates GAB2 by phosphorylation.
105299308 [AVP] activates AGTR1 group.
Prostaglandin F2alpha activates AGTR1 group.
1-Acyl-sn-glycerol 3-phosphate activates AGTR1 group.
L-Glutamate activates AGTR1 group.
CXCL8 activates AGTR1 group.

Genes:
CYTH4 (105288310): cytohesin-4 [K18441]
PLA2G4D (105288668): cytosolic phospholipase A2 delta [K16342; EC 3.1.1.4]
PLA2G4F (105288669): cytosolic phospholipase A2 zeta isoform X2 [K16342; EC 3.1.1.4]
PLCB2 (105288781): 1-phosphatidylinositol 4,5-bisphosphate phosphodiesterase beta-2 [K05858; EC 3.1.4.11]
PLA2G4B (105288785): cytosolic phospholipase A2 beta [K16342; EC 3.1.1.4]
PLA2G4E (105288787): cytosolic phospholipase A2 epsilon [K16342; EC 3.1.1.4]
SHC4 (105288811): SHC-transforming protein 4 [K17449]
ADCY5 (105288850): adenylate cyclase type 5 [K08045; EC 4.6.1.1]
PTGFR (105289056): prostaglandin F2-alpha receptor [K04262]
LPAR3 (105289073): lysophosphatidic acid receptor 3 isoform X2 [K04294]
PTPN11 (105289236): tyrosine-protein phosphatase non-receptor type 11 [K07293; EC 3.1.3.48]
MAPK1 (105289326): mitogen-activated protein kinase 1 isoform X2 [K04371; EC 2.7.11.24]
GRM1 (105289441): metabotropic glutamate receptor 1 isoform X1 [K04603]
ADCY3 (105289813): adenylate cyclase type 3 [K08043; EC 4.6.1.1]
PLCG2 (105289863): 1-phosphatidylinositol 4,5-bisphosphate phosphodiesterase gamma-2 [K05859; EC 3.1.4.11]
DGKZ (105290015): diacylglycerol kinase zeta isoform X8 [K00901; EC 2.7.1.107]
F2 (105290023): prothrombin isoform X2 [K01313; EC 3.4.21.5]
RAPGEF4 (105290355): rap guanine nucleotide exchange factor 4 [K04351]
105291073: C-X-C chemokine receptor type 2 [K04175]
CXCR2 (105291074): C-X-C chemokine receptor type 2 [K05050]
PIK3R5 (105291261): phosphoinositide 3-kinase regulatory subunit 5 isoform X1 [K21290]
PIK3R6 (105291351): phosphoinositide 3-kinase regulatory subunit 6 [K21290]
GAB1 (105291564): GRB2-associated-binding protein 1 isoform X7 [K09593]
DGKI (105291671): diacylglycerol kinase iota [K00901; EC 2.7.1.107]
PLD2 (105291755): phospholipase D2 isoform X1 [K01115; EC 3.1.4.4]
ADCY7 (105292087): adenylate cyclase type 7 isoform X1 [K08047; EC 4.6.1.1]
PDGFC (105292199): platelet-derived growth factor C isoform X1 [K05450]
PTK2B (105292221): protein-tyrosine kinase 2-beta [K05871; EC 2.7.10.2]
CXCL8 (105292339): interleukin-8 [K10030]
SOS1 (105292949): son of sevenless homolog 1 isoform X1 [K03099]
EGF (105293045): LOW QUALITY PROTEIN: pro-epidermal growth factor [K04357]
KITLG (105293228): kit ligand isoform X1 [K05461]
GRB2 (105293353): growth factor receptor-bound protein 2 isoform X1 [K04364]
SPHK1 (105293381): sphingosine kinase 1 isoform X1 [K04718; EC 2.7.1.91]
CYTH1 (105293449): cytohesin-1 [K18441]
KIT (105293773): mast/stem cell growth factor receptor Kit isoform X1 [K05091; EC 2.7.10.1]
PDGFRA (105293808): platelet-derived growth factor receptor alpha [K04363; EC 2.7.10.1]
KRAS (105294059): GTPase KRas isoform X2 [K07827]
GRM5 (105294211): metabotropic glutamate receptor 5 [K04604]
MTOR (105294429): serine/threonine-protein kinase mTOR [K07203; EC 2.7.11.1]
GNA12 (105294560): guanine nucleotide-binding protein subunit alpha-12 isoform X1 [K04346]
PDGFA (105294593): platelet-derived growth factor subunit A [K04359]
CYTH3 (105294624): cytohesin-3 [K18441]
DNM1 (105294820): dynamin-1 isoform X5 [K01528; EC 3.6.5.5]
GRM3 (105294889): metabotropic glutamate receptor 3 isoform X1 [K04606]
AGTR1 (105294948): type-1 angiotensin II receptor [K04166]
DGKB (105295051): diacylglycerol kinase beta [K00901; EC 2.7.1.107]
PLA2G4A (105295052): cytosolic phospholipase A2 [K16342; EC 3.1.1.4]
GRM2 (105295132): metabotropic glutamate receptor 2 [K04605]
FYN (105295260): tyrosine-protein kinase Fyn [K05703; EC 2.7.10.2]
LPAR1 (105295316): lysophosphatidic acid receptor 1 isoform X1 [K04289]
DGKE (105295420): diacylglycerol kinase epsilon [K00901; EC 2.7.1.107]
LPAR5 (105295963): lysophosphatidic acid receptor 5 [K08390]
105296083: neuroendocrine secretory protein 55-like [K04632]
RALB (105296141): ras-related protein Ral-B isoform X2 [K07835]
SHC1 (105296379): SHC-transforming protein 1 isoform X3 [K06279]
PLCG1 (105296521): 1-phosphatidylinositol 4,5-bisphosphate phosphodiesterase gamma-1 [K01116; EC 3.1.4.11]
NRAS (105296550): GTPase NRas isoform X1 [K07828]
LPAR2 (105296556): lysophosphatidic acid receptor 2 [K04291]
PIK3R2 (105296605): phosphatidylinositol 3-kinase regulatory subunit beta [K02649]
105297140: phosphatidylinositol 3-kinase regulatory subunit gamma isoform X1 [K02649]
PDGFD (105297442): platelet-derived growth factor D isoform X1 [K05450]
RAPGEF3 (105297498): rap guanine nucleotide exchange factor 3 isoform X2 [K08014]
ADCY6 (105297518): adenylate cyclase type 6 isoform X1 [K08046; EC 4.6.1.1]
GAB2 (105297599): GRB2-associated-binding protein 2 isoform X1 [K08091]
GNA13 (105297699): guanine nucleotide-binding protein subunit alpha-13 [K04639]
PRKCA (105297702): protein kinase C alpha type isoform X1 [K02677; EC 2.7.11.13]
PLCB3 (105297846): 1-phosphatidylinositol 4,5-bisphosphate phosphodiesterase beta-3 [K05858; EC 3.1.4.11]
PDGFB (105298078): platelet-derived growth factor subunit B isoform X1 [K17386]
DGKH (105298463): diacylglycerol kinase eta isoform X4 [K00901; EC 2.7.1.107]
AGPAT2 (105298624): 1-acyl-sn-glycerol-3-phosphate acyltransferase beta [K13509; EC 2.3.1.51]
TSC1 (105298655): hamartin isoform X1 [K07206]
RALGDS (105298674): ral guanine nucleotide dissociation stimulator [K08732]
AKT3 (105298702): RAC-gamma serine/threonine-protein kinase isoform X1 [K04456; EC 2.7.11.1]
PLCB4 (105298737): 1-phosphatidylinositol 4,5-bisphosphate phosphodiesterase beta-4 isoform X1 [K05858; EC 3.1.4.11]
PLPP3 (105298946): phospholipid phosphatase 3 [K01080; EC 3.1.3.4, 3.1.3.113, 3.1.3.114, 3.1.3.115]
RAF1 (105299021): RAF proto-oncogene serine/threonine-protein kinase isoform X1 [K04366; EC 2.7.11.1]
105299308: arginine vasopressin [K05242]
PIK3R1 (105299371): phosphatidylinositol 3-kinase regulatory subunit alpha isoform X3 [K02649]
PDGFRB (105299436): platelet-derived growth factor receptor beta isoform X1 [K05089; EC 2.7.10.1]
PLCB1 (105299444): 1-phosphatidylinositol 4,5-bisphosphate phosphodiesterase beta-1 [K05858; EC 3.1.4.11]
ADCY2 (105299581): adenylate cyclase type 2 [K08042; EC 4.6.1.1]
DNM3 (105299800): dynamin-3 isoform X3 [K01528; EC 3.6.5.5]
ARF1 (105299957): ADP-ribosylation factor 1 [K07937]
GRM6 (105300006): metabotropic glutamate receptor 6 [K04608]
LPAR6 (105300022): lysophosphatidic acid receptor 6 [K04273]
105300159: RAC-beta serine/threonine-protein kinase isoform X2 [K04456; EC 2.7.11.1]
SYK (105300248): tyrosine-protein kinase SYK isoform X1 [K05855; EC 2.7.10.2]
SHC3 (105300265): SHC-transforming protein 3 [K17448]
PIK3CG (105300332): phosphatidylinositol 4,5-bisphosphate 3-kinase catalytic subunit gamma isoform [K21289; EC 2.7.1.153]
GRM7 (105300363): metabotropic glutamate receptor 7 isoform X1 [K04609]
PIP5K1C (105300480): phosphatidylinositol 4-phosphate 5-kinase type-1 gamma [K00889; EC 2.7.1.68]
105300650: vasopressin V1b receptor-like [K04227]
FCER1A (105300730): high affinity immunoglobulin epsilon receptor subunit alpha [K08089]
105300735: vasopressin V1b receptor-like [K04227]
GRM4 (105301005): metabotropic glutamate receptor 4 isoform X1 [K04607]
ADCY8 (105301250): adenylate cyclase type 8 [K08048; EC 4.6.1.1]
RRAS2 (105301479): ras-related protein R-Ras2 [K07830]
RRAS (105301735): ras-related protein R-Ras [K07829]
SPHK2 (105301772): LOW QUALITY PROTEIN: sphingosine kinase 2 [K04718; EC 2.7.1.91]
CYTH2 (105301774): cytohesin-2 isoform X1 [K18441]
DGKQ (105301865): diacylglycerol kinase theta [K00901; EC 2.7.1.107]
105302086: vasopressin V1a receptor [K04226]
105302096: vasopressin V1a receptor-like [K04226]
F2R (105302193): proteinase-activated receptor 1 [K03914]
PLPP2 (105302255): phospholipid phosphatase 2 [K01080; EC 3.1.3.4, 3.1.3.113, 3.1.3.114, 3.1.3.115]
SHC2 (105302278): SHC-transforming protein 2 [K17447]
RHOA (105302383): transforming protein RhoA [K04513]
AVPR2 (105302524): vasopressin V2 receptor [K04228]
DGKA (105302603): diacylglycerol kinase alpha isoform X1 [K00901; EC 2.7.1.107]
AGPAT3 (105303040): 1-acyl-sn-glycerol-3-phosphate acyltransferase gamma [K13523; EC 2.3.1.51, 2.3.1.-]
ADCY9 (105303095): adenylate cyclase type 9 [K08049; EC 4.6.1.1]
RALA (105303207): ras-related protein Ral-A [K07834]
TSC2 (105303335): LOW QUALITY PROTEIN: tuberin [K07207]
FCER1G (105303397): high affinity immunoglobulin epsilon receptor subunit gamma [K07983]
RHEB (105303777): GTP-binding protein Rheb [K07208]
PIP5K1A (105303834): phosphatidylinositol 4-phosphate 5-kinase type-1 alpha isoform X1 [K00889; EC 2.7.1.68]
AKT1 (105303899): RAC-alpha serine/threonine-protein kinase [K04456; EC 2.7.11.1]
MAPK3 (105304566): mitogen-activated protein kinase 3 isoform X1 [K04371; EC 2.7.11.24]
MS4A2 (105305030): high affinity immunoglobulin epsilon receptor subunit beta [K08090]
AGPAT5 (105305273): 1-acyl-sn-glycerol-3-phosphate acyltransferase epsilon [K19007; EC 2.3.1.51]
AGPAT1 (105305282): 1-acyl-sn-glycerol-3-phosphate acyltransferase alpha isoform X1 [K13509; EC 2.3.1.51]
DNM2 (105305660): dynamin-2 [K23484; EC 3.6.5.5]
AGPAT4 (105305680): 1-acyl-sn-glycerol-3-phosphate acyltransferase delta [K13523; EC 2.3.1.51, 2.3.1.-]
PLPP1 (105305810): phospholipid phosphatase 1 isoform X1 [K01080; EC 3.1.3.4, 3.1.3.113, 3.1.3.114, 3.1.3.115]
HRAS (105305933): GTPase HRas isoform X1 [K02833]
DGKD (105306002): diacylglycerol kinase delta [K00901; EC 2.7.1.107]
PLD1 (105306010): phospholipase D1 [K01115; EC 3.1.4.4]
AGT (105306022): angiotensinogen [K09821]
105306141: epidermal growth factor receptor-like [K04361; EC 2.7.10.1]
MAP2K2 (105306744): dual specificity mitogen-activated protein kinase kinase 2 [K04369; EC 2.7.12.2]
LPAR4 (105307100): lysophosphatidic acid receptor 4 [K04275]
PIP5K1B (105307133): phosphatidylinositol 4-phosphate 5-kinase type-1 beta [K00889; EC 2.7.1.68]
PIK3CD (105307215): phosphatidylinositol 4,5-bisphosphate 3-kinase catalytic subunit delta isoform isoform X1 [K00922; EC 2.7.1.153]
INSR (105307438): insulin receptor [K04527; EC 2.7.10.1]
PIK3CA (105307575): phosphatidylinositol 4,5-bisphosphate 3-kinase catalytic subunit alpha isoform [K00922; EC 2.7.1.153]
DGKG (105307815): diacylglycerol kinase gamma isoform X1 [K00901; EC 2.7.1.107]
105308299: adenylate cyclase type 1-like [K08041; EC 4.6.1.1]
105308953: Ras-related protein M-Ras [K07831]
PIK3CB (105308956): phosphatidylinositol 4,5-bisphosphate 3-kinase catalytic subunit beta isoform isoform X2 [K00922; EC 2.7.1.153]
ADCY4 (105309400): adenylate cyclase type 4 [K08044; EC 4.6.1.1]
SOS2 (105309535): son of sevenless homolog 2 [K03099]
ARF6 (105309567): ADP-ribosylation factor 6 [K07941]
MAP2K1 (105309827): dual specificity mitogen-activated protein kinase kinase 1 isoform X1 [K04368; EC 2.7.12.2]
105309828: tyrosine-protein phosphatase non-receptor type 11-like [K07293; EC 3.1.3.48]
DGKK (105309966): diacylglycerol kinase kappa [K00901; EC 2.7.1.107]

Compounds on the reference map, across all species:
L-Glutamate; Calcium cation; Diacylglycerol; Phosphatidate; 3',5'-Cyclic AMP; Prostaglandin F2alpha; 1-Acyl-sn-glycerol 3-phosphate; D-myo-Inositol 1,4,5-trisphosphate; 1-Phosphatidyl-D-myo-inositol 4,5-bisphosphate; Phosphatidylinositol-3,4,5-trisphosphate; Sphingosine 1-phosphate

The pathway described above: Phospholipase D signaling pathway - Pteropus vampyrus (large flying fox)
KEGG pathway pvp04072
Class: Environmental Information Processing > Signal transduction

Phospholipase D (PLD) is an essential enzyme responsible for the production of the lipid second messenger phosphatidic acid (PA), which is involved in fundamental cellular processes, including membrane trafficking, actin cytoskeleton remodeling, cell proliferation and cell survival. PLD activity can be stimulated by a large number of cell surface receptors and is elaborately regulated by intracellular factors, including protein kinase C isoforms, small GTPases of the ARF, Rho and Ras families and the phosphoinositide, phosphatidylinositol 4,5-bisphosphate (PIP2). The PLD-produced PA activates signaling proteins and acts as a node within the membrane to which signaling proteins translocate. Several signaling proteins, including Raf-1 and mTOR, directly bind PA to mediate translocation or activation, respectively.

Related pathways:
Glycerolipid metabolism; MAPK signaling pathway; Ras signaling pathway; Calcium signaling pathway; cAMP signaling pathway; Sphingolipid signaling pathway; Endocytosis; mTOR signaling pathway; PI3K-Akt signaling pathway; Fc epsilon RI signaling pathway
